L-phenylalanine biosynthesis in Marinomonas pollencensis

Class: Amino-acid biosynthesis. Proteins placed by automatic annotation (unreviewed entries).

Sub-pathway: phenylpyruvate from prephenate
Step 1 of 1: prephenate dehydratase (EC 4.2.1.51). Genes: DFP81_104212 (A0A3E0DNN9)
  prephenate + H(+) = 3-phenylpyruvate + CO2 + H2O [RHEA:21648]
Step 1 of 1: prephenate dehydratase (EC 4.2.1.51); chorismate mutase (EC 5.4.99.5). Genes: DFP81_10485 (A0A3E0DMV5)
  prephenate + H(+) = 3-phenylpyruvate + CO2 + H2O [RHEA:21648]
  chorismate = prephenate [RHEA:13897]
